XMP biosynthesis via de novo pathway in Allopontixanthobacter confluentis

Class: Purine metabolism. Proteins placed by automatic annotation (unreviewed entries).

Sub-pathway: XMP from IMP
Step 1 of 1: IMP dehydrogenase (EC 1.1.1.205). Genes: guaB (GRI44_05995, A0A6L7GHX4)
  IMP + NAD(+) + H2O = XMP + NADH + H(+) [RHEA:11708]
